Citrate cycle (TCA cycle) - Bacillus subtilis subsp. subtilis 168
KEGG pathway bsu00020
Organism: Bacillus subtilis subsp. subtilis 168 (Prokaryotes > Bacteria > Bacilli > Bacillus)
Class: Metabolism > Carbohydrate metabolism

The citrate cycle (TCA cycle, Krebs cycle) is an important aerobic pathway for the final steps of the oxidation of carbohydrates and fatty acids. The cycle starts with acetyl-CoA, the activated form of acetate, derived from glycolysis and pyruvate oxidation for carbohydrates and from beta oxidation of fatty acids. The two-carbon acetyl group in acetyl-CoA is transferred to the four-carbon compound of oxaloacetate to form the six-carbon compound of citrate. In a series of reactions two carbons in citrate are oxidized to CO2 and the reaction pathway supplies NADH for use in the oxidative phosphorylation and other metabolic processes. The pathway also supplies important precursor metabolites including 2-oxoglutarate. At the end of the cycle the remaining four-carbon part is transformed back to oxaloacetate. According to the genome sequence data, many organisms seem to lack genes for the full cycle, but contain genes for specific segments.

[Citrate cycle (TCA cycle, Krebs cycle) (module M00009, complete in this genome)]
1. Acetyl-CoA + Oxaloacetate <=> Citrate. Citrate + CoA <=> Acetyl-CoA + H2O + Oxaloacetate (R00351, EC 2.3.3.1, 2.3.3.5). Catalysed by citrate synthase: citA (BSU09440), mmgD (BSU24140), citZ (BSU29140).
2. Citrate <=> Isocitrate. Citrate <=> cis-Aconitate + H2O (R01325, EC 4.2.1.3). Catalysed by aconitate hydratase: citB (BSU18000). Then: Isocitrate <=> cis-Aconitate + H2O (R01900, EC 4.2.1.3). Catalysed by aconitate hydratase: citB. Alternatively: Citrate <=> Isocitrate (R01324, EC 4.2.1.3). Catalysed by aconitate hydratase: citB.
3. Isocitrate => 2-Oxoglutarate. Isocitrate + NADP+ <=> Oxalosuccinate + NADPH + H+ (R01899, EC 1.1.1.42). Catalysed by isocitrate dehydrogenase: icd (BSU29130). Then: Oxalosuccinate <=> 2-Oxoglutarate + CO2 (R00268, EC 1.1.1.42). Catalysed by isocitrate dehydrogenase: icd. Alternatively: Isocitrate + NADP+ <=> 2-Oxoglutarate + CO2 + NADPH + H+ (R00267, EC 1.1.1.42). Catalysed by isocitrate dehydrogenase: icd.
4. 2-Oxoglutarate + Enzyme N6-(lipoyl)lysine => [Dihydrolipoyllysine-residue succinyltransferase] S-succinyldihydrolipoyllysine. 2-Oxoglutarate + Thiamin diphosphate <=> 3-Carboxy-1-hydroxypropyl-ThPP + CO2 (R00621, EC 1.2.4.2). Catalysed by 2-oxoglutarate dehydrogenase E1 component: sucA (BSU19370). Then: 3-Carboxy-1-hydroxypropyl-ThPP + Enzyme N6-(lipoyl)lysine <=> [Dihydrolipoyllysine-residue succinyltransferase] S-succinyldihydrolipoyllysine + Thiamin diphosphate (R03316, EC 1.2.4.2). Catalysed by 2-oxoglutarate dehydrogenase E1 component: sucA. Alternatively: 2-Oxoglutarate + Enzyme N6-(lipoyl)lysine <=> [Dihydrolipoyllysine-residue succinyltransferase] S-succinyldihydrolipoyllysine + CO2 (R01700, EC 1.2.4.2). Catalysed by 2-oxoglutarate dehydrogenase E1 component: sucA.
5. [Dihydrolipoyllysine-residue succinyltransferase] S-succinyldihydrolipoyllysine <=> Succinyl-CoA + Enzyme N6-(dihydrolipoyl)lysine. Succinyl-CoA + Enzyme N6-(dihydrolipoyl)lysine <=> CoA + [Dihydrolipoyllysine-residue succinyltransferase] S-succinyldihydrolipoyllysine (R02570, EC 2.3.1.61). Catalysed by 2-oxoglutarate dehydrogenase E2 component (dihydrolipoamide succinyltransferase): odhB (BSU19360).
6. Enzyme N6-(dihydrolipoyl)lysine <=> Enzyme N6-(lipoyl)lysine. Enzyme N6-(dihydrolipoyl)lysine + NAD+ <=> Enzyme N6-(lipoyl)lysine + NADH + H+ (R07618, EC 1.8.1.4). Catalysed by dihydrolipoyl dehydrogenase: acoL (BSU08090), pdhD (BSU14610), lpdV (BSU24060).
7. Succinyl-CoA <=> Succinate. ATP + Succinate + CoA <=> ADP + Orthophosphate + Succinyl-CoA (R00405, EC 6.2.1.5). Catalysed by succinyl-CoA synthetase alpha subunit: sucD (BSU16100); succinyl-CoA synthetase beta subunit: sucC (BSU16090).
8. Succinate <=> Fumarate. Quinone + Succinate <=> Hydroquinone + Fumarate (R02164, EC 1.3.5.1). Catalysed by succinate dehydrogenase flavoprotein subunit: sdhA (BSU28440); succinate dehydrogenase iron-sulfur subunit: sdhB (BSU28430); succinate dehydrogenase cytochrome b subunit: sdhC (BSU28450).
9. Fumarate <=> (S)-Malate. (S)-Malate <=> Fumarate + H2O (R01082, EC 4.2.1.2). Catalysed by fumarate hydratase, class II: fumC (BSU33040).
10. (S)-Malate <=> Oxaloacetate. (S)-Malate + NAD+ <=> Oxaloacetate + NADH + H+ (R00342, EC 1.1.1.37). Catalysed by malate dehydrogenase: mdh (BSU29120).

[Pyruvate oxidation, pyruvate => acetyl-CoA (module M00307, complete in this genome)]
1. Pyruvate + Thiamin diphosphate => 2-(alpha-Hydroxyethyl)thiamine diphosphate. Pyruvate + Thiamin diphosphate <=> 2-(alpha-Hydroxyethyl)thiamine diphosphate + CO2 (R00014, EC 1.2.4.1). Catalysed by pyruvate dehydrogenase E1 component subunit alpha: pdhA (BSU14580); pyruvate dehydrogenase E1 component subunit beta: pdhB (BSU14590).
2. 2-(alpha-Hydroxyethyl)thiamine diphosphate + Enzyme N6-(lipoyl)lysine <=> [Dihydrolipoyllysine-residue acetyltransferase] S-acetyldihydrolipoyllysine + Thiamin diphosphate (R03270, EC 1.2.4.1). Catalysed by pyruvate dehydrogenase E1 component subunit alpha: pdhA; pyruvate dehydrogenase E1 component subunit beta: pdhB.
3. [Dihydrolipoyllysine-residue acetyltransferase] S-acetyldihydrolipoyllysine <=> Acetyl-CoA + Enzyme N6-(dihydrolipoyl)lysine. Acetyl-CoA + Enzyme N6-(dihydrolipoyl)lysine <=> CoA + [Dihydrolipoyllysine-residue acetyltransferase] S-acetyldihydrolipoyllysine (R02569, EC 2.3.1.12). Catalysed by pyruvate dehydrogenase E2 component (dihydrolipoyllysine-residue acetyltransferase): acoC (BSU08080), pdhC (BSU14600).
- Alternative to steps 1-3: Pyruvate => Acetyl-CoA. Pyruvate + CoA + NAD+ <=> Acetyl-CoA + CO2 + NADH + H+ (R00209, EC 1.2.1.104). Catalysed by pyruvate dehydrogenase E1 component subunit alpha: pdhA; pyruvate dehydrogenase E1 component subunit beta: pdhB; dihydrolipoyl dehydrogenase: acoL, pdhD, lpdV; pyruvate dehydrogenase E2 component (dihydrolipoyllysine-residue acetyltransferase): acoC, pdhC.
4. Enzyme N6-(dihydrolipoyl)lysine <=> Enzyme N6-(lipoyl)lysine. Reaction R07618 (acoL, pdhD, lpdV), as in step 6 of module M00009.

[Further reactions]
- Oxaloacetate => Phosphoenolpyruvate. ATP + Oxaloacetate <=> ADP + Phosphoenolpyruvate + CO2 (R00341, EC 4.1.1.49). Catalysed by phosphoenolpyruvate carboxykinase (ATP): pckA (BSU30560).
- Pyruvate => Oxaloacetate. ATP + Pyruvate + HCO3- <=> ADP + Orthophosphate + Oxaloacetate (R00344, EC 6.4.1.1). Catalysed by pyruvate carboxylase: pycA (BSU14860).

[Compounds on the reference map, across all species]
Pyruvate; Acetyl-CoA; 2-Oxoglutarate; Oxaloacetate; Succinate; Thiamin diphosphate; Phosphoenolpyruvate; Succinyl-CoA; Fumarate; (S)-Malate; Citrate; Isocitrate; cis-Aconitate; 2-(alpha-Hydroxyethyl)thiamine diphosphate; Oxalosuccinate; 3-Carboxy-1-hydroxypropyl-ThPP; Enzyme N6-(lipoyl)lysine; Enzyme N6-(dihydrolipoyl)lysine; [Dihydrolipoyllysine-residue succinyltransferase] S-succinyldihydrolipoyllysine; [Dihydrolipoyllysine-residue acetyltransferase] S-acetyldihydrolipoyllysine

[Modules complete in this genome]
- Citrate cycle, first carbon oxidation, oxaloacetate => 2-oxoglutarate (M00010)
- Citrate cycle, second carbon oxidation, 2-oxoglutarate => oxaloacetate (M00011)
- Gluconeogenesis, oxaloacetate => fructose-6P (M00003)
- Citrate cycle (TCA cycle, Krebs cycle) (M00009)
- Pyruvate oxidation, pyruvate => acetyl-CoA (M00307)
- Methylcitrate cycle (M00982)

[Related pathways]
- Glycolysis / Gluconeogenesis; Ascorbate and aldarate metabolism; Fatty acid biosynthesis; Fatty acid degradation; Oxidative phosphorylation; Arginine biosynthesis; Alanine, aspartate and glutamate metabolism; Valine, leucine and isoleucine degradation; Tyrosine metabolism; D-Amino acid metabolism; Glyoxylate and dicarboxylate metabolism

[References]
- Nishizuka Y (ed). [Metabolic Maps] (In Japanese) Tokyo Kagaku Dojin (1980)
- Nishizuka Y et al. [Cellular Functions and Metabolic Maps] (In Japanese) Tokyo Kagaku Dojin (1997)
- Michal G. Biochemical Pathways Wiley (1999)
